MapMan bin: Protein modification > lipidation > glycophosphatidylinositol (GPI) anchor addition > GPI pre-assembly > GPI N-acetylglucosamine transferase complex > component PIG-Q
Species: Vaccinium macrocarpon
Database: MapMan bin assignment (PLAZA 5.0)
Identifier: 18.3.4.1.1.5
Parent bin: Protein modification > lipidation > glycophosphatidylinositol (GPI) anchor addition > GPI pre-assembly > GPI N-acetylglucosamine transferase complex

Genes assigned to this bin (2):
- vmacro21952
- vmacro20338
